FAD biosynthesis in Plesiomonas shigelloides 302-73

Class: Cofactor biosynthesis. Proteins placed by automatic annotation (unreviewed entries).

Sub-pathway: FAD from FMN
Step 1 of 1: FAD synthase (EC 2.7.7.2); riboflavin kinase (EC 2.7.1.26). Genes: PLESHI_15108 (R8AMM7)
  FMN + ATP + H(+) = FAD + diphosphate [RHEA:17237]
  riboflavin + ATP = FMN + ADP + H(+) [RHEA:14357]
